Organism: Medicago truncatula
Source: MapMan bin assignment (PLAZA 5.0)

Genes assigned to this bin (4):
Medtr0915s0010, Medtr7g076800, Medtr7g076820, Medtr7g076830

MapMan bin: RNA processing > RNA surveillance > mRNA deadenylation-dependent decay > mRNA helicase (DHH1/DDX6)
Identifier: 16.4.2.6
Parent bin: RNA processing > RNA surveillance > mRNA deadenylation-dependent decay
